Pathway: beta-Lactam resistance - Mycobacterium burgundiense
KEGG pathway mbug01501
Organism: Mycobacterium burgundiense (Prokaryotes > Bacteria > Actinomycetota > Mycolicibacterium)
Genes are placed on KEGG's reference pathway by orthology. The organism may not use every step.
Only part of this genome's gene assignments is listed here.
Class: Human Diseases > Drug resistance: antimicrobial

[Interactions and regulation (reference wiring, genes placed by orthology)]
  MU0053_004537 [ampC] inhibits beta-Lactam antibiotics.
  beta-Lactam antibiotics inhibits MU0053_002090 [ftsI].
  bla inhibits beta-Lactam antibiotics.

[Genes]
  MU0053_004335: glycoside hydrolase family 3 N-terminal domain-containing protein [K01207; EC 3.2.1.52]
  MU0053_004537: beta-lactamase [K01467; EC 3.5.2.6]
  MU0053_002090: penicillin-binding protein 2 [K03587; EC 3.4.16.4]
  bla (MU0053_000840): (GenBank) class A beta-lactamase [K17836; EC 3.5.2.6]

[Modules complete in this genome]
  beta-Lactam resistance, Bla system (M00627)
